Methionine biosynthesis in Candidatus Pelagisphaera phototrophica

Genome GCF_014529625.1 (Verrucomicrobiota); 7 of 10 orthologous groups present.

- ThrA, Homoserine dehydrogenase (COG0460; EC 1.1.1.3): GA004_RS17100 (WP_283395093.1, 441 aa)
- MetC, Cystathionine gamma-synthase (COG0626; EC 2.5.1.48): GA004_RS00390 (WP_283395305.1, 499 aa)
- MET2, Homoserine O-acetyltransferase (COG2021; EC 2.3.1.31): GA004_RS00830 (WP_283395389.1, 380 aa)
- MET17, O-acetylhomoserine sulfhydrylase (COG2873; EC 2.5.1.49): GA004_RS15125 (WP_283394716.1, 427 aa)
- MetH1, Methionine synthase I (cobalamin-dependent), methyltransferase domain (COG0646; EC 2.1.1.13): GA004_RS00655 (WP_283395356.1, 1241 aa)
- MetH2, Methionine synthase I, cobalamin-binding domain (COG1410; EC 2.1.1.13): GA004_RS00655 (WP_283395356.1, 1241 aa)
- MetK, S-adenosylmethionine synthetase (COG0192; EC 2.5.1.6): GA004_RS04105 (WP_283396029.1, 393 aa)
Not found in this genome: MetA (COG1897), MetE (COG0620), MetK2 (COG1812)
